Nucleotide interconversion in Johnsonella ignava ATCC 51276
Subsystem of AGORA2 Johnsonella ignava ATCC 51276, a genome-scale metabolic model of Johnsonella ignava ATCC 51276, version 2.01. It holds 34 reactions and 15 genes.
Reactions are grouped by the subsystem they have in other AGORA2 strains.

- AMP + ATP <=> 2 ADP in the cytoplasm. Adenylate Kinase (EC 2.7.4.3), encoded by HMPREF9333_RS01370.
- ADPribose + Water => AMP + 2 proton + alpha-D-Ribose 5-phosphate in the cytoplasm. ADPribose Diphosphatase (EC 3.6.1.13), encoded by HMPREF9333_RS06545.
- L-aspartate + GTP + IMP => N6-(1,2-Dicarboxyethyl)-AMP + GDP + 2 proton + hydrogenphosphate in the cytoplasm. Adenylosuccinate Synthase (EC 6.3.4.4), encoded by HMPREF9333_RS03755.
- Water + adenosine 3,5-bismonophosphate(4-) => AMP + hydrogenphosphate in the cytoplasm. 3, 5-Bisphosphate Nucleotidase (EC 3.1.3.7, 3.1.3.97), no gene assigned.
- ATP + Cytidine => ADP + CMP + proton in the cytoplasm. ATPcytidine 5-Phosphotransferase (EC 2.7.1.213, 2.7.1.48), encoded by HMPREF9333_RS09630.
- Cytidine + GTP => CMP + GDP + proton in the cytoplasm. cytidine kinase (GTP) (EC 2.7.1.213, 2.7.1.48), encoded by HMPREF9333_RS09630.
- Cytidine + ITP(3-) => CMP + proton + IDP(3-) in the cytoplasm. ITPcytidine 5-phosphotransferase (EC 2.7.4.14), encoded by HMPREF9333_RS04215 or HMPREF9333_RS01965.
- ATP + CMP <=> ADP + CDP in the cytoplasm. Cytidylate Kinase (CMP) (EC 2.7.4.14, 2.7.4.25), encoded by HMPREF9333_RS04215 or HMPREF9333_RS01965.
- ATP + CDP <=> ADP + CTP in the cytoplasm. Nucleoside-Diphosphate Kinase (ATP:CDP) (EC 2.7.4.6), no gene assigned.
- CTP + Reduced thioredoxin => dCTP + Water + Oxidized thioredoxin in the cytoplasm. ribonucleoside-triphosphate reductase (CTP) (EC 1.17.4.2), encoded by HMPREF9333_RS07840.
- ATP + dCMP <=> ADP + dCDP in the cytoplasm. Cytidylate Kinase (dCMP) (EC 2.7.4.13, 2.7.4.14, 2.7.4.25), encoded by HMPREF9333_RS04215 or HMPREF9333_RS01965.
- ATP + dGMP <=> ADP + dGDP in the cytoplasm. Deoxyguanylate Kinase (dGMP:ATP) (EC 2.7.4.12, 2.7.4.13, 2.7.4.8), encoded by HMPREF9333_RS11585 or HMPREF9333_RS04375.
- ATP + dTMP => ADP + dTDP in the cytoplasm. DTMP Kinase (EC 2.7.4.12, 2.7.4.13, 2.7.4.9), no gene assigned.
- ATP + dTDP <=> ADP + dTTP in the cytoplasm. Nucleoside-Diphosphate Kinase (ATP:dTDP) (EC 2.7.4.6), no gene assigned.
- Deoxyuridine + hydrogenphosphate <=> 2-Deoxy-D-ribose 1-phosphate + uracil in the cytoplasm. Deoxyuridine Phosphorylase (EC 2.4.2.1, 2.4.2.2, 2.4.2.3, 2.4.2.4), encoded by HMPREF9333_RS04010 or HMPREF9333_RS03525.
- Guanosine + Water => Guanine + D-ribose in the cytoplasm. Guanosine ribohydrolase (EC 3.2.2.1), encoded by HMPREF9333_RS10005.
- Water + IMP + Nicotinamide adenine dinucleotide => proton + Nicotinamide adenine dinucleotide - reduced + Xanthosine 5-phosphate in the cytoplasm. IMP Dehydrogenase (EC 1.1.1.205), encoded by HMPREF9333_RS03460.
- ATP + L-glutamine + Water + Xanthosine 5-phosphate => AMP + L-glutamate + GMP + 2 proton + Diphosphate in the cytoplasm. GMP Synthase (EC 6.3.5.2), encoded by HMPREF9333_RS00215.
- ATP + GMP <=> ADP + GDP in the cytoplasm. Guanylate Kinase (GMP:ATP) (EC 2.7.4.8), encoded by HMPREF9333_RS11585 or HMPREF9333_RS04375.
- dATP + GMP <=> dADP + GDP in the cytoplasm. guanylate kinase (GMPdATP) (EC 2.7.4.8), encoded by HMPREF9333_RS04375 or HMPREF9333_RS11585.
- ATP + dAMP(2-) <=> ADP + dADP in the cytoplasm. ATP:AMP Phosphotransferase Ec:2.7.4.11, encoded by HMPREF9333_RS01370.
- Water + Inosine => Hypoxanthine + D-ribose in the cytoplasm. Inosine hydrolase (EC 3.2.2.8), encoded by HMPREF9333_RS10005.
- ATP + GDP <=> ADP + GTP in the cytoplasm. Nucleoside-Diphosphate Kinase (ATP:GDP) (EC 2.7.4.6), no gene assigned.
- ATP + UDP <=> ADP + UTP in the cytoplasm. Nucleoside-Diphosphate Kinase (ATP:UDP) (EC 2.7.4.6), no gene assigned.
- Cytidine + UTP => CMP + proton + UDP in the cytoplasm. UTPcytidine 5-phosphotransferase (EC 2.7.1.48), encoded by HMPREF9333_RS09630.
- Reduced thioredoxin + UTP => dUTP + Water + Oxidized thioredoxin in the cytoplasm. ribonucleoside-triphosphate reductase (UTP) (EC 1.17.4.2), encoded by HMPREF9333_RS07840.
- Adenosine + hydrogenphosphate <=> Adenine + alpha-D-Ribose 1-phosphate in the cytoplasm. Purine-Nucleoside Phosphorylase (Adenosine) (EC 2.4.2.1), encoded by HMPREF9333_RS04010.
- hydrogenphosphate + xanthosine <=> alpha-D-Ribose 1-phosphate + Xanthine in the cytoplasm. Purine-Nucleoside Phosphorylase (Xanthosine) (EC 2.4.2.-, 2.4.2.1), encoded by HMPREF9333_RS04010.
- ATP + Reduced thioredoxin => dATP + Water + Oxidized thioredoxin in the cytoplasm. ribonucleoside-triphosphate reductase (ATP) (EC 1.17.4.2), encoded by HMPREF9333_RS07840.
- GTP + Reduced thioredoxin => dGTP + Water + Oxidized thioredoxin in the cytoplasm. ribonucleoside-triphosphate reductase (GTP) (EC 1.17.4.2), encoded by HMPREF9333_RS07840.
- dGTP + Water => Deoxyguanosine + triphosphate(5-) in the cytoplasm. Nucleoside triphosphate tripolyhydrolase (EC 3.1.5.1), encoded by HMPREF9333_RS09655.
- AMP + triphosphate(5-) <=> ADP + Diphosphate in the cytoplasm. adenylate kinase (Inorganic triphosphate) (EC 2.7.4.3), encoded by HMPREF9333_RS01370.
- ATP + UMP => ADP + UDP in the cytoplasm. uridylate kinase (UMP) (EC 2.7.4.22), no gene assigned.
- Water + xanthosine => D-ribose + Xanthine in the cytoplasm. Xanthosine hydrolase (EC 3.2.2.8), encoded by HMPREF9333_RS10005.